Galactose metabolism in Cladophialophora immunda

Class: Carbohydrate metabolism. Proteins placed by automatic annotation (unreviewed entries).

Member: galactokinase (EC 2.7.1.6). Genes: PV07_12011 (A0A0D2AG23)
  alpha-D-galactose + ATP = alpha-D-galactose 1-phosphate + ADP + H(+) [RHEA:13553]
Member: UDP-glucose--hexose-1-phosphate uridylyltransferase (EC 2.7.7.12). Genes: PV07_04544 (A0A0D2CPC4)
  alpha-D-galactose 1-phosphate + UDP-alpha-D-glucose = alpha-D-glucose 1-phosphate + UDP-alpha-D-galactose [RHEA:13989]
Member: UDP-glucose 4-epimerase (EC 5.1.3.2). Genes: PV07_00120 (A0A0D2CPU0)
  UDP-alpha-D-glucose = UDP-alpha-D-galactose [RHEA:22168]
